Organism: Microbacterium marinum. Proteins placed by automatic annotation (unreviewed entries).

Sub-pathway: D-alanine from L-alanine
Step 1 of 1: alanine racemase (EC 5.1.1.1). Genes: BKA24_000880 (A0A7W7FH90)
  L-alanine = D-alanine [RHEA:20249]

Pathway: D-alanine biosynthesis (amino-acid biosynthesis) in Microbacterium marinum.
